Organism: Parabacteroides johnsonii DSM 18315
Category: Metabolic
Propagated by homology from PW002090

## Description
The acetate biosynthesis starts with acetyl-CoA reacting with phosphate through a phosphate acetyltransferase resulting in the release of a coenzyme A and an acetyl phosphate. The latter compound in turn reacts with ADP through an acetate kinase resulting in the release of an ATP and an acetate. The acetate reacts with ATP and coenzyme A through an acetyl-CoA synthase resulting in the release of a diphosphate, an AMP and an acetyl-CoA. Acetyl-CoA can be biosynthesized by acetoacetate reacting with an acetyl-CoA through an acetoacetyl-CoA transferase resulting in the release of an acetate and an acetoacetyl-CoA. The acetoacetyl-CoA reacts with an acetyl-CoA acetyltransferase resulting in the release of an coenzyme A and 2 acetyl-CoA

## Compounds and other labels in the diagram
Acetic acid; Acetoacetic acid; Acetoacetyl-CoA; Acetyl-CoA; Acetylphosphate; Adenosine diphosphate; Adenosine monophosphate; Adenosine triphosphate; Coenzyme A; Magnesium; Phosphate; Pyrophosphate

## Reactions among these elements
1. Acetylphosphate + Adenosine diphosphate => Adenosine triphosphate + Acetic acid; catalysed by acetate kinase

Pathway: Acetate Metabolism (PW361106)